Photosystem I in Kroppenstedtia eburnea DSM 45196

Genome GCF_013282215.1 (Bacilli); 1 of 17 orthologous groups present.

- Ycf3, Photosystem I assembly protein Ycf3, contains TPR repeats (COG5713): GXN75_RS02615 (WP_040387631.1, 468 aa)
Not found in this genome: PsaA (COG5701), PsaB (COG5702), PsaC (COG5703), PsaD (COG5704), PsaE (COG5705), PsaF (COG5706), PsaI (COG5707), PsaJ (COG5708), PsaK (COG5709), PsaL (COG5710), PsaM (COG5711), Ycf4 (COG5712), Ycf37 (COG5714), Ycf33 (COG5715), LHCA5 (COG5743), PsaX (COG5745)
